L-valine biosynthesis

Organism: Theobroma cacao
Source: CocoaCyc enzyme list, placed on PMN pathways by enzyme name (computationally predicted pathway/genome database)

Reaction steps:
1. H+ + 2 pyruvate => (S)-2-acetolactate + CO2 (EC 2.2.1.6; ACETOLACTSYN-RXN)
   enzyme: acetolactate synthase, encoded by Thecc.05G114300, Thecc.04G158900, Thecc.04G176500
2. (S)-2-acetolactate + NADPH + H+ => (2R)-2,3-dihydroxy-3-methylbutanoate + NADP+ (EC 1.1.1.86; ACETOLACTREDUCTOISOM-RXN)
   enzyme: (2R)-2,3-dihydroxy-3-methylbutanoate:NADP+ oxidoreductase (isomerizing), encoded by Thecc.01G149000, Thecc.01G149100, Thecc.06G171800
3. (2R)-2,3-dihydroxy-3-methylbutanoate => 3-methyl-2-oxobutanoate + H2O (EC 4.2.1.9; DIHYDROXYISOVALDEHYDRAT-RXN)
   enzyme: 2,3-dihydroxy-isovalerate dehydratase, encoded by Thecc.04G210300
4. L-glutamate + 3-methyl-2-oxobutanoate <=> L-valine + 2-oxoglutarate (EC 2.6.1.42; BRANCHED-CHAINAMINOTRANSFERVAL-RXN)
   no enzyme is linked to this step in the database

Genes (7): Thecc.05G114300, Thecc.04G158900, Thecc.04G176500, Thecc.01G149000, Thecc.01G149100, Thecc.06G171800, Thecc.04G210300

Identifier: VALSYN-PWY
Pathway class: L-valine Biosynthesis
Part of: superpathway of branched chain amino acid biosynthesis; superpathway of isoleucine and valine biosynthesis
Linked pathways: 3-methyl-2-oxobutanoate -> phosphopantothenate biosynthesis I -> L-alanine biosynthesis I -> L-leucine biosynthesis
Evidence in the reference record: experimental

Summary (from the reference record of this pathway):
All three branched-chain amino acids, leucine, isoleucine and valine, are essential amino acids, which human and animals must obtain from their diet. The biosynthesis pathways in plants are largely inferred from microbial pathways. Valine and leucine are both derived from pyruvate. Their biosynthesis shares the same initial steps. On the other hand, isoleucine is derived from threonine. However, the isoleucine biosynthesis pathway is almost parallel to valine biosynthesis, except for its first step which involves a threonine deaminase. These two pathways share four common enzymes, each enzyme has dual substrate specificity. Many steps in the branched-chain amino acid biosynthesis pathways are commercially significant targets for herbicides. They include threonine deaminase, acetolactate synthase, and ketol-acid reductoisomerase. This pathway occurs in plastids.
